Phosphonate and phosphinate metabolism - Streptomyces solicamelliae
KEGG pathway ssoc00440
Organism: Streptomyces solicamelliae (Prokaryotes > Bacteria > Actinomycetota > Streptomyces)
Genes are placed on KEGG's reference pathway by orthology. The organism may not use every step.
Class: Metabolism > Metabolism of other amino acids

## Reactions
Demethylphosphinothricin => N-Acetyldemethylphosphinothricin. Demethylphosphinothricin + Acetyl-CoA <=> N-Acetyldemethylphosphinothricin + CoA (R08871, EC 2.3.1.183). Catalysed by phosphinothricin acetyltransferase: ABZO31_14335.
L-Phosphinothricin => N-Acetylphosphinothricin. Acetyl-CoA + L-Phosphinothricin <=> CoA + N-Acetylphosphinothricin (R08938, EC 2.3.1.183). Catalysed by phosphinothricin acetyltransferase: ABZO31_14335.
